Oxidative phosphorylation in Xanthomonas hyacinthi

Class: Energy metabolism. Proteins placed by automatic annotation (unreviewed entries).

Member: cytochrome-c oxidase (EC 7.1.1.9). Genes: ctaD (XhyaCFBP1156_11330, A0A2S7EVV3)
  4 Fe(II)-[cytochrome c] + O2 + 8 H(+)(in) = 4 Fe(III)-[cytochrome c] + 2 H2O + 4 H(+)(out) [RHEA:11436]
